Multi-process regulation > circadian clock system > evening oscillator protein (TOC1)
Solanum lycopersicum, MapMan bin assignment (PLAZA 5.0)

Identifier: 27.1.3
Parent bin: Multi-process regulation > circadian clock system

Genes assigned to this bin (2):
- Solyc06g069690.4
- LOC101259425 (two-component response regulator-like APRR1)
